Organism: Carica papaya
Source: PapayaCyc enzyme list, placed on PMN pathways by enzyme name (computationally predicted pathway/genome database)

Reaction steps:
1. uridine + H2O => D-ribofuranose + uracil (EC 3.2.2.3)
   enzyme: uridine nucleosidase, encoded by EVM.TU.SUPERCONTIG_5.45
   follows step 3
2. 5-phospho-α-D-ribose 1-diphosphate + uracil => diphosphate + UMP (EC 2.4.2.9)
   enzyme: uracil phosphoribosyltransferase, encoded by EVM.TU.SUPERCONTIG_56.31, EVM.TU.SUPERCONTIG_56.35, EVM.TU.SUPERCONTIG_56.36, EVM.TU.SUPERCONTIG_12.97, EVM.TU.SUPERCONTIG_130.75, EVM.TU.SUPERCONTIG_701.3
3. UMP + H2O => uridine + phosphate (EC 3.1.3.5)
   no enzyme is linked to this step in the database
   follows step 4
4. uridine + GTP => H+ + UMP + GDP (EC 2.7.1.48)
   no enzyme is linked to this step in the database

Genes (7): EVM.TU.SUPERCONTIG_5.45, EVM.TU.SUPERCONTIG_56.31, EVM.TU.SUPERCONTIG_56.35, EVM.TU.SUPERCONTIG_56.36, EVM.TU.SUPERCONTIG_12.97, EVM.TU.SUPERCONTIG_130.75, EVM.TU.SUPERCONTIG_701.3

Pathway name: pyrimidine salvage pathway

Identifier: PWYQT-4445
Pathway class: Pyrimidine Nucleotide Biosynthesis
Linked pathways: 5-phospho-α-D-ribose 1-diphosphate -> PRPP biosynthesis; UMP -> UMP biosynthesis I

Summary (from the reference record of this pathway):
General background: Pyrimidine nucleotide are essential compounds required in a plethora of metabolic events that ensure normal growth, development and reproduction of plants [PMID 16669783]. As true for the nucleotides fabricated in the superpathway of purine nucleotides de novo biosynthesis I pyrimidines are produced in a energy consuming biosynthetic pathway (see UMP biosynthesis), hence plants have developed ways to recycle nucleosides and components in metabolic low-cost pathways such as in the pyrimidine salvage pathway (this pathway). It appears that a tight correlation exists in plants which connects pyrimidine de novo biosynthesis and salvage pathway in a coordinately regulated manner [PMID 15820655]. When cells are at rest the demand for nucleotides can be generally satisfied by reusing preformed nucleosides and bases through the corresponding salvage pathways. It has also been reported that in time of high requisition such as germination, pollen tube growth, flowering, and seed set the salvage pathway appears to be the preferred source for nucleotide production during the first few hours which only later on switches over to the de novo biosynthesis of pyrimidine nucleotides [PMID 14977572]. About the pathway: Uridine 5'-monophosphate (UMP) is the end product of the de novo biosynthesis. UMP can be recycled via two compounds involved in pyrimidine metabolism, i.e. the base uracil and the nucleoside uridine. Uracil is the only base that can be directly reused whereas pyrimidine nucleosides such as uridine and cytidine are restored to their corresponding nucleotides UMP and CMP, respectively [PMID 5075284]. The only enzyme that has been functionally characterized in the Arabidopsis pathway is the bi-functional uridine kinase/ uracil phosphoribosyltransferase (AtUK/UPRT1). The uridine kinase activity was found in the N-terminal region of the gene whereas the uracil phosphoribosyltransferase activity was located in the C-terminal region. The molecular function of UK, i.e. catalyzing the formation of uridine 5'-monophosphate (UMP) from uridine and adenine 5'-triphosphate (ATP) and UPRT, i.e. catalyzing the formation of UMP from uracil and phosphoribosyl-α-1-pyrophosphate (PRPP), respectively was confirmed in mutants and double mutants of E. coli [PMID 17143579]. It has been shown that certain enzymes involved in salvage pathways e.g. uracil phosphoribosyltransferase (UPRT) exist in small gene families in plants with the isoforms being differentially expressed either in the cytosol or plastids [PMID 15806101] [PMID 14593172]. The two other enzymes of the Arabidopsis pyrimidine salvage pathway, i.e. the pyrimidin specific 5'-nucleotidase (EC 3.1.3.5) and the uridine nucleosidase (EC 3.2.2.3) have not yet been cloned and remain to be characterized.
